Cysteine Metabolism in Chitinophaga sancti DSM 784
Subsystem of EMBL GEMs Chitinophaga sancti DSM 784, a genome-scale metabolic model of Chitinophaga sancti DSM 784. It holds 13 reactions and 19 genes.
The model file names no subsystems; reactions are grouped by the subsystem or pathway that their identifiers have in BiGG, VMH, KEGG or MetaCyc, so a group may be only a fragment of its pathway.

1. Alanyl aminopeptidase (cys-gly) (AMPTASECG), EC 3.4.13.18
   Cys-Gly + H2O → L-Cysteine + Glycine  (cytosol)
   Genes: WP_072363436.1 or WP_072364326.1 or WP_072366038.1

2. Cysteine synthase  Thiosulfate (AHSERL4), EC 2.5.1.47, 2.5.1.49, 4.2.99.8
   O-Acetyl-L-serine + Reduced thioredoxin + Thiosulfate ⇌ Acetate + L-Cysteine + H+ + Sulfite + Oxidized thioredoxin  (cytosol)
   Genes: WP_072364980.1

3. Cysteine Desulfhydrase (CYSDS), EC 4.4.1.8
   L-Cysteine + H2O → Hydrogen sulfide + Ammonium + Pyruvate  (cytosol)
   Genes: WP_072357562.1 or WP_072357864.1 or WP_072359945.1

4. Cysteine synthase (CYSS), EC 2.5.1.65
   O-Acetyl-L-serine + Hydrogen sulfide → Acetate + L-Cysteine + H+  (cytosol)
   Genes: WP_072361676.1 or WP_072364980.1

5. Cysteine desulfurase (CYSDSF)
   L-Cysteine → L-Alanine + Sulfur  (cytosol)
   Genes: WP_072364326.1

6. Cysteine transaminase (CYSTA), EC 2.6.1.3
   2-Oxoglutarate + L-Cysteine ⇌ L-Glutamate + Mercaptopyruvate  (cytosol)
   Genes: WP_072359906.1

7. Cysteine synthase (CYSS_2), EC 2.5.1.47, 2.5.1.65
   O-Acetyl-L-serine + Hydrogen sulfide → Acetate + L-Cysteine  (cytosol)
   Genes: WP_072364980.1

8. Sulfate adenyltransferase (SADT2), EC 2.7.7.4
   ATP + GTP + H2O + Sulfate → Adenosine 5'-phosphosulfate + GDP + Phosphate + Diphosphate  (cytosol)
   Genes: WP_072360731.1 or (WP_072359754.1 and WP_072359756.1)

9. Adenylyl-sulfate kinase (ADSK), EC 2.7.1.25
   Adenosine 5'-phosphosulfate + ATP → ADP + H+ + 3'-Phosphoadenylyl sulfate  (cytosol)
   Genes: WP_072357971.1 or WP_083571349.1 or (WP_072359754.1 and WP_072359756.1)

10. Phosphoadenylyl-sulfate reductase (thioredoxin) (PAPSR), EC 1.8.4.8
   3'-Phosphoadenylyl sulfate + Reduced thioredoxin → 2 H+ + Adenosine 3',5'-bisphosphate + Sulfite + Oxidized thioredoxin  (cytosol)
   Genes: WP_072362238.1

11. 3',5'-bisphosphate nucleotidase (BPNT), EC 3.1.3.7
   H2O + Adenosine 3',5'-bisphosphate → AMP + Phosphate  (cytosol)
   Genes: WP_072365956.1

12. Serine O-acetyltransferase (SERAT), EC 2.3.1.30
   Acetyl-CoA + L-Serine ⇌ O-Acetyl-L-serine + CoA  (cytosol)
   Genes: WP_072356968.1 or WP_072362248.1

13. O-acetyl-L-serine sulfhydrylase (SLCYSS), EC 2.5.1.47
   O-Acetyl-L-serine + Thiosulfate → Acetate + S-Sulfo-L-cysteine  (cytosol)
   Genes: WP_072361676.1 or WP_072362838.1 or WP_072364980.1